Organism: Lonicera japonica
Source: MapMan bin assignment (PLAZA 5.0)

Genes assigned to this bin (2):
- Lj1A304G27
- Lj3A966G51

MapMan bin: Photosynthesis > photophosphorylation > photosystem II > photosynthetic acclimation > non-photochemical quenching (NPQ) > qH-type antenna quenching > NPQ-regulatory protein (ROQH1)
Identifier: 1.1.1.5.3.2.3
Parent bin: Photosynthesis > photophosphorylation > photosystem II > photosynthetic acclimation > non-photochemical quenching (NPQ) > qH-type antenna quenching
